Acetoin degradation in Streptomyces netropsis

Class: Ketone degradation. Proteins placed by automatic annotation (unreviewed entries).

Other members. Genes: FHS38_006970 (A0A7W7LJK0)
